MapMan bin: Lipid metabolism > glycerolipid biosynthesis > triacylglycerol > acyl-CoA:diacylglycerol acyltransferase activities > acyl-CoA:diacylglycerol acyltransferase (DGAT1)
Species: Lolium perenne
Database: MapMan bin assignment (PLAZA 5.0)
Identifier: 5.2.3.1.1
Parent bin: Lipid metabolism > glycerolipid biosynthesis > triacylglycerol > acyl-CoA:diacylglycerol acyltransferase activities

Genes assigned to this bin (1):
- V3.Lp_chr7_0.1G9374
